Chromatin organisation > post-translational histone modification > histone lysine methylation > class-I histone methyltransferase activities > PRC2 histone methylation complex > VRN/FIS/EMF core subcomplexes > component FIE
Citrus clementina, MapMan bin assignment (PLAZA 5.0)

Identifier: 12.3.3.2.1.1.2
Parent bin: Chromatin organisation > post-translational histone modification > histone lysine methylation > class-I histone methyltransferase activities > PRC2 histone methylation complex > VRN/FIS/EMF core subcomplexes

Genes assigned to this bin (1):
- LOC18054563 (polycomb group protein FERTILIZATION-INDEPENDENT ENDOSPERM)
